Endocytosis - Drosophila serrata
KEGG pathway dsr04144
Organism: Drosophila serrata (Eukaryotes > Animals > Insects > Diptera)
Derived from the reference map by orthology, which does not show that the pathway is active here.
Class: Cellular Processes > Transport and catabolism

## Interactions and regulation (reference wiring, genes placed by orthology)
* babo/110188951 [TGFBR1] phosphorylates Smox.
* The complex of EndoA/EndoB + Cbl binds Egfr/btl/110188261 [IGF1R].
* The complex of lqf + Eps-15 binds Egfr/btl/110188261 [IGF1R].
* Cbl group (Cbl, Nedd4, Traf6, elgi, Smurf, Su(dx), 110176951 [RNF41], 110185840 [RNF41]) ubiquitinates Egfr/btl/110188261 [IGF1R].
* Vps45 binds Rbsn-5.
* Rbsn-5 binds Past1.
* Past1 binds Rip11.
* Rip11 binds Rab11.
* Vps60 binds Vps4.
* Vps4 binds Vta1.
* 110184660 [CHMP7] binds shrb.
* shrb binds ALiX.
* Chmp1 binds the complex of Vps4 + Vta1 and Vps2/CHMP2B.
* Hrs binds Stam.
* Mvb12 binds ALiX.

## Genes
* Arf6 (110177684): ADP-ribosylation factor 3 [K07941]
* PIP5K59B (110176561): phosphatidylinositol 4-phosphate 5-kinase type-1 alpha isoform X1 [K00889; EC 2.7.1.68]
* sktl (110182970): phosphatidylinositol 4-phosphate 5-kinase type-1 alpha [K00889; EC 2.7.1.68]
* Pld (110189471): phospholipase D2 isoform X1 [K01115; EC 3.1.4.4]
* shi (110184479): dynamin isoform X1 [K01528; EC 3.6.5.5]
* Clc (110178578): clathrin light chain [K04645]
* Chc (110184341): clathrin heavy chain [K04646]
* AP-2alpha (110187564): LOW QUALITY PROTEIN: AP-2 complex subunit alpha [K11824]
* AP-2mu (110188315): AP-2 complex subunit mu [K11826]
* AP-2sigma (110188385): AP-2 complex subunit sigma [K11827]
* babo (110176377): TGF-beta receptor type-1-like isoform X1 [K04674; EC 2.7.11.30]
* 110188951: LOW QUALITY PROTEIN: TGF-beta receptor type-1 [K04674; EC 2.7.11.30]
* Sara (110189544): LOW QUALITY PROTEIN: zinc finger FYVE domain-containing protein 9 [K04679]
* Smox (110179736): mothers against decapentaplegic homolog 3 [K23605]
* Egfr (110189726): epidermal growth factor receptor [K04361; EC 2.7.10.1]
* btl (110190281): fibroblast growth factor receptor homolog 2 [K05093; EC 2.7.10.1]
* 110188261: insulin-like receptor [K05087; EC 2.7.10.1]
* Cbl (110190648): E3 ubiquitin-protein ligase CBL-B-B [K04707; EC 2.3.2.27]
* EndoA (110186368): endophilin-A [K11247]
* EndoB (110177721): endophilin-B1 isoform X1 [K11248]
* Amph (110178109): myc box-dependent-interacting protein 1 isoform X1 [K12562]
* lqf (110176740): LOW QUALITY PROTEIN: epsin-1 [K12471]
* Eps-15 (110191767): LOW QUALITY PROTEIN: epidermal growth factor receptor substrate 15-like 1 [K12472]
* spartin (110187754): protein spartin [K19366]
* Nedd4 (110185263): E3 ubiquitin-protein ligase Nedd-4 isoform X1 [K10591; EC 2.3.2.26]
* Traf6 (110179707): TNF receptor-associated factor 6 [K03175; EC 2.3.2.27]
* 110176951: E3 ubiquitin-protein ligase NRDP1-like [K11981; EC 2.3.2.27]
* 110185840: E3 ubiquitin-protein ligase NRDP1 [K11981; EC 2.3.2.27]
* elgi (110190119): E3 ubiquitin-protein ligase NRDP1 [K11981; EC 2.3.2.27]
* Smurf (110190976): E3 ubiquitin-protein ligase Smurf1 [K04678; EC 2.3.2.26]
* Su(dx) (110182268): E3 ubiquitin-protein ligase Su(dx) [K05633; EC 2.3.2.26]
* Dab (110183563): protein disabled isoform X1 [K12475]
* Gprk1 (110185369): G protein-coupled receptor kinase 1 isoform X1 [K00910; EC 2.7.11.15]
* Gprk2 (110191388): LOW QUALITY PROTEIN: G protein-coupled receptor kinase 2 [K08291; EC 2.7.11.16]
* krz (110176490): beta-arrestin-1 [K04439]
* 110180087: formin-like protein 3 [K23612]
* WASp (110183920): neural Wiskott-Aldrich syndrome protein [K23612]
* 110177396: actin-related protein 2-like [K17260]
* Arp2 (110181569): actin-related protein 2 isoform X1 [K17260]
* Arp3 (110189088): actin-related protein 3 [K18584]
* Arpc1 (110185550): actin-related protein 2/3 complex subunit 1A [K05757]
* Arpc2 (110176840): actin-related protein 2/3 complex subunit 2 [K05758]
* Arpc3B (110179726): actin-related protein 2/3 complex subunit 3 [K05756]
* Arpc3A (110191833): actin-related protein 2/3 complex subunit 3 [K05756]
* Arpc4 (110185625): actin-related protein 2/3 complex subunit 4 [K05755]
* Arpc5 (110184913): actin-related protein 2/3 complex subunit 5 [K05754]
* Hsc70-2 (110188074): heat shock 70 kDa protein cognate 2 [K03283]
* Hsc70-4 (110188689): heat shock 70 kDa protein cognate 4 [K03283]
* Hsc70-1 (110188838): heat shock 70 kDa protein cognate 1 [K03283]
* 110191071: heat shock protein 68 [K03283]
* 110191200: major heat shock 70 kDa protein Ba [K03283]
* 110191337: major heat shock 70 kDa protein Ba-like [K03283]
* 110191421: heat shock protein 68-like [K03283]
* SWIP (110184246): WASH complex subunit 4 isoform X1 [K18465]
* Strump (110190812): WASH complex subunit homolog 5 [K18464]
* FAM21 (110182900): WASH complex subunit 2 [K18462]
* wash (110189231): LOW QUALITY PROTEIN: WASH complex subunit 1 [K18461]
* CCDC53 (110176831): WASH complex subunit 3 [K18463]
* cpa (110179193): F-actin-capping protein subunit alpha [K10364]
* cpb (110183204): F-actin-capping protein subunit beta [K10365]
* Vps29 (110185858): vacuolar protein sorting-associated protein 29 [K18467]
* Vps26 (110179535): LOW QUALITY PROTEIN: vacuolar protein sorting-associated protein 26 [K18466]
* Vps35 (110184403): vacuolar protein sorting-associated protein 35 isoform X1 [K18468]
* Snx3 (110186489): sorting nexin-12 [K17918]
* Usp8 (110187677): ubiquitin carboxyl-terminal hydrolase 8 isoform X1 [K11839; EC 3.4.19.12]
* 110186442: STAM-binding protein-like A [K11866; EC 3.4.19.12]
* Rab7 (110191382): ras-related protein Rab-7a [K07897; EC 3.6.5.2]
* Hrs (110182340): hepatocyte growth factor-regulated tyrosine kinase substrate isoform X1 [K12182]
* Stam (110183451): signal transducing adapter molecule 1 [K04705]
* TSG101 (110189951): tumor susceptibility gene 101 protein [K12183]
* Mvb12 (110184321): multivesicular body subunit 12A isoform X1 [K12186]
* Vps28 (110182921): vacuolar protein sorting-associated protein 28 homolog [K12184]
* Vsp37A (110179677): vacuolar protein sorting-associated protein 37C [K12185]
* Vps37B (110188727): vacuolar protein sorting-associated protein 37C [K12185]
* lsn (110191206): vacuolar-sorting protein SNF8 [K12188]
* Vps36 (110190194): LOW QUALITY PROTEIN: vacuolar protein-sorting-associated protein 36 [K12190]
* Vps25 (110178574): vacuolar protein-sorting-associated protein 25 [K12189]
* Vps20 (110178351): charged multivesicular body protein 6-A [K12195]
* shrb (110188973): LOW QUALITY PROTEIN: charged multivesicular body protein 4c [K12194]
* Vps24 (110187661): LOW QUALITY PROTEIN: charged multivesicular body protein 3 [K12193]
* Vps2 (110186206): charged multivesicular body protein 2a [K12191]
* CHMP2B (110189054): charged multivesicular body protein 2b-B [K12192]
* 110184660: charged multivesicular body protein 7 [K15053]
* Vps4 (110184289): vacuolar protein sorting-associated protein 4B [K12196]
* Vta1 (110177605): vacuolar protein sorting-associated protein VTA1 homolog [K12199]
* Chmp1 (110185224): charged multivesicular body protein 1b [K12197]
* Vps60 (110185230): charged multivesicular body protein 5 [K12198]
* Ist1 (110178771): IST1 homolog isoform X1 [K19476]
* 110178839: IST1 homolog [K19476]
* ALiX (110177362): programmed cell death 6-interacting protein [K12200]
* Lerp (110186982): cation-independent mannose-6-phosphate receptor isoform X1 [K06564]
* Snx1 (110176877): sorting nexin-2 [K17917]
* Snx6 (110176837): sorting nexin-32 isoform X1 [K17920]
* Src64B (110189978): tyrosine-protein kinase Src64B [K05704; EC 2.7.10.2]
* Rho1 (110188948): ras-like GTP-binding protein Rho1 [K04513]
* 110187309: ras-related protein Rab-5B-like [K07888]
* Rbpn-5 (110179243): rab GTPase-binding effector protein 1 [K12480]
* Rbsn-5 (110184951): LOW QUALITY PROTEIN: rabenosyn-5 [K12481]
* 110177285: RUN and FYVE domain-containing protein 2 isoform X1 [K12482]
* Past1 (110186591): EH domain-containing protein 1 [K12483]
* Vps45 (110186256): LOW QUALITY PROTEIN: vacuolar protein sorting-associated protein 45 [K12479]
* Rab10 (110179122): ras-related protein Rab-10 [K07903]
* Rab8 (110178992): ras-related protein Rab-8A isoform X1 [K07901]
* Rab35 (110184125): ras-related protein Rab-35 [K07876]
* Rab11 (110191042): ras-related protein Rab-11A [K07904]
* Rip11 (110179574): rab11 family-interacting protein 1 isoform X1 [K12484]
* Khc (110182372): kinesin heavy chain isoform X1 [K10396; EC 5.6.1.3]
* nuf (110185322): rab11 family-interacting protein 4B isoform X1 [K12485]
* baz (110184274): uncharacterized protein LOC110184274 isoform X1 [K04237]
* par-6 (110178204): partitioning defective protein 6 [K06093]
* aPKC (110177661): atypical protein kinase C isoform X1 [K06069; EC 2.7.11.13]
* Cdc42 (110180142): cdc42 homolog [K04393]
* 110178398: stromal membrane-associated protein 1 [K12486]
* Git (110189221): ARF GTPase-activating protein GIT2 [K12487]
* Asap (110176426): arf-GAP with SH3 domain, ANK repeat and PH domain-containing protein 2 isoform X1 [K12488]
* CenB1A (110191442): arf-GAP with coiled-coil, ANK repeat and PH domain-containing protein 2 isoform X1 [K12489]
* CenG1A (110186009): centaurin-gamma-1A isoform X1 [K12491]
* ArfGAP1 (110190520): ADP-ribosylation factor GTPase-activating protein 1 [K12492]
* ArfGAP3 (110189887): ADP-ribosylation factor GTPase-activating protein 2 isoform X1 [K12493]
* Efa6 (110188657): uncharacterized protein LOC110188657 isoform X1 [K12494]
* siz (110189840): uncharacterized protein LOC110189840 isoform X1 [K12495]
* step (110185050): uncharacterized protein LOC110185050 isoform X1 [K18441]
* Sec71 (110185722): brefeldin A-inhibited guanine nucleotide-exchange protein 1 [K18442]
* garz (110178230): Golgi-specific brefeldin A-resistance guanine nucleotide exchange factor 1 isoform X1 [K18443]
* Arf1 (110190414): ADP-ribosylation factor 1 [K07937]
* Arf4 (110184521): ADP-ribosylation factor 2 [K07939]
